A KEGG organism pathway
Organism: Oncorhynchus kisutch (coho salmon) (Eukaryotes > Animals > Fishes > other Teleostei) (part 2 of 2)
The steps and any description are KEGG's general ones. This genome's genes are matched to them by orthology.

Genes
- 109889513: GTPase KRas isoform X1 [K07827]
- rras2 (109888447): ras-related protein R-Ras2 isoform X1 [K07830]
- 109898233: ras-related protein R-Ras-like [K07830]
- 109895332: ras-related protein R-Ras2 isoform X1 [K07830]
- rras (109893083): ras-related protein R-Ras [K07830]
- 109906698: ras-related protein M-Ras-like [K07831]
- 109890626: ras-related protein M-Ras [K07831]
- 109871070: ras-related protein M-Ras-like [K07831]
- 109867531: ras-related protein M-Ras-like [K07831]
- 109905131: rho guanine nucleotide exchange factor 6-like isoform X1 [K05729]
- 109864730: rho guanine nucleotide exchange factor 6 isoform X1 [K05729]
- 109871673: phosphatidylinositol 4,5-bisphosphate 3-kinase catalytic subunit alpha isoform-like [K00922; EC 2.7.1.153]
- 109904887: phosphatidylinositol 4,5-bisphosphate 3-kinase catalytic subunit beta isoform-like [K00922; EC 2.7.1.153]
- 109909476: phosphatidylinositol 4,5-bisphosphate 3-kinase catalytic subunit beta isoform [K00922; EC 2.7.1.153]
- zgc:158659 (109878486): LOW QUALITY PROTEIN: phosphatidylinositol 4,5-bisphosphate 3-kinase catalytic subunit alpha isoform [K00922; EC 2.7.1.153]
- pik3ca (109902648): phosphatidylinositol 4,5-bisphosphate 3-kinase catalytic subunit alpha isoform isoform X1 [K00922; EC 2.7.1.153]
- pik3cd (109908041): phosphatidylinositol 4,5-bisphosphate 3-kinase catalytic subunit delta isoform isoform X1 [K00922; EC 2.7.1.153]
- 109874860: phosphatidylinositol 4,5-bisphosphate 3-kinase catalytic subunit alpha isoform [K00922; EC 2.7.1.153]
- 109889124: phosphatidylinositol 3-kinase regulatory subunit gamma [K02649]
- 109879398: phosphatidylinositol 3-kinase regulatory subunit gamma-like isoform X1 [K02649]
- pik3r1 (109868638): phosphatidylinositol 3-kinase regulatory subunit alpha isoform X1 [K02649]
- 109872010: phosphatidylinositol 3-kinase regulatory subunit gamma [K02649]
- 109872194: phosphatidylinositol 3-kinase regulatory subunit gamma-like [K02649]
- 109898154: phosphatidylinositol 3-kinase regulatory subunit gamma isoform X1 [K02649]
- 109902379: phosphatidylinositol 3-kinase regulatory subunit gamma [K02649]
- 109874091: phosphatidylinositol 3-kinase regulatory subunit alpha-like isoform X5 [K02649]
- 116376685: phosphatidylinositol 3-kinase regulatory subunit alpha-like [K02649]
- 109874483: phosphatidylinositol 3-kinase regulatory subunit gamma [K02649]
- 109874924: phosphatidylinositol 3-kinase regulatory subunit gamma [K02649]
- 109884450: phosphatidylinositol 3-kinase regulatory subunit alpha [K02649]
- 109868347: guanine nucleotide exchange factor VAV2-like isoform X1 [K05730]
- 109874045: guanine nucleotide exchange factor VAV2 isoform X1 [K05730]
- 109883904: guanine nucleotide exchange factor VAV3-like isoform X1 [K05730]
- vav1 (109882047): proto-oncogene vav [K05730]
- vav3a (109909963): guanine nucleotide exchange factor VAV3 [K05730]
- 109885250: guanine nucleotide exchange factor VAV3 isoform X1 [K05730]
- 109883930: T-lymphoma invasion and metastasis-inducing protein 1 [K05731]
- 109885904: T-lymphoma invasion and metastasis-inducing protein 1 isoform X1 [K05731]
- 109879675: T-lymphoma invasion and metastasis-inducing protein 1-like [K05731]
- araf (109882485): serine/threonine-protein kinase A-Raf-like [K08845; EC 2.7.11.1]
- 109896112: serine/threonine-protein kinase A-Raf-like isoform X1 [K08845; EC 2.7.11.1]
- 109886565: serine/threonine-protein kinase B-raf isoform X1 [K04365; EC 2.7.11.1]
- 116366651: serine/threonine-protein kinase B-raf-like isoform X1 [K04365; EC 2.7.11.1]
- 109869276: RAF proto-oncogene serine/threonine-protein kinase [K04366; EC 2.7.11.1]
- raf1a (109907765): RAF proto-oncogene serine/threonine-protein kinase isoform X1 [K04366; EC 2.7.11.1]
- mos (109899036): proto-oncogene serine/threonine-protein kinase mos [K04367; EC 2.7.11.1]
- map2k1 (109883542): dual specificity mitogen-activated protein kinase kinase 1 [K04368; EC 2.7.12.2]
- 109897850: dual specificity mitogen-activated protein kinase kinase 2-like [K04369; EC 2.7.12.2]
- 109872320: dual specificity mitogen-activated protein kinase kinase 2 isoform X2 [K04369; EC 2.7.12.2]
- map2k2a (109902503): dual specificity mitogen-activated protein kinase kinase 2 isoform X1 [K04369; EC 2.7.12.2]
- map2k2b (109874662): dual specificity mitogen-activated protein kinase kinase 2-like [K04369; EC 2.7.12.2]
- 109898211: mitogen-activated protein kinase 1 [K04371; EC 2.7.11.24]
- 109882760: mitogen-activated protein kinase 1-like isoform X1 [K04371; EC 2.7.11.24]
- 109893105: mitogen-activated protein kinase 1-like [K04371; EC 2.7.11.24]
- 109881705: mitogen-activated protein kinase 1 isoform X1 [K04371; EC 2.7.11.24]
- akt2 (109905880): RAC-beta serine/threonine-protein kinase [K04456; EC 2.7.11.1]
- 109889623: RAC-gamma serine/threonine-protein kinase-like [K04456; EC 2.7.11.1]
- akt3a (109870198): RAC-gamma serine/threonine-protein kinase [K04456; EC 2.7.11.1]
- 109900814: RAC-alpha serine/threonine-protein kinase isoform X1 [K04456; EC 2.7.11.1]
- 109878741: RAC-beta serine/threonine-protein kinase [K04456; EC 2.7.11.1]
- 109876052: RAC-beta serine/threonine-protein kinase [K04456; EC 2.7.11.1]
- 109872584: RAC-beta serine/threonine-protein kinase [K04456; EC 2.7.11.1]
- 109865689: RAC-gamma serine/threonine-protein kinase [K04456; EC 2.7.11.1]
- 109894542: RAC-alpha serine/threonine-protein kinase [K04456; EC 2.7.11.1]
- 109866261: RAC-alpha serine/threonine-protein kinase isoform X1 [K04456; EC 2.7.11.1]
- 109903998: RAC-alpha serine/threonine-protein kinase isoform X1 [K04456; EC 2.7.11.1]
- rgcc (109870947): regulator of cell cycle RGCC [K26108]
- 116355098: regulator of cell cycle RGCC-like [K26108]
- 109905214: regulator of cell cycle RGCC-like [K26108]
- 109904967: regulator of cell cycle RGCC [K26108]
- 109906608: rho guanine nucleotide exchange factor 1-like [K12330]
- arhgef1 (109881774): rho guanine nucleotide exchange factor 1-like isoform X1 [K12330]
- 109905382: rho guanine nucleotide exchange factor 12 isoform X1 [K07532]
- 109892921: rho guanine nucleotide exchange factor 12-like isoform X1 [K07532]
- arhgef12b (109872638): rho guanine nucleotide exchange factor 12 isoform X2 [K07532]
- 109908863: rho guanine nucleotide exchange factor 12-like isoform X1 [K07532]
- 109891781: rho GTPase-activating protein 35-like [K05732]
- arhgap35a (109905426): rho GTPase-activating protein 35 [K05732]
- 109884589: rho GTPase-activating protein 35-like [K05732]
- 109868954: rho-related GTP-binding protein RhoA-B-like [K04513]
- 109869057: rho-related GTP-binding protein RhoA-C [K04513]
- rhoca (109890848): rho-related GTP-binding protein RhoA-D [K04513]
- 109891336: transforming protein RhoA [K04513]
- 109892807: transforming protein RhoA-like [K04513]
- 109881405: rho-related GTP-binding protein RhoA-C-like [K04513]
- rhoab (109907845): rho-related GTP-binding protein RhoA-B [K04513]
- 109908045: rho-related GTP-binding protein RhoA-C-like isoform X2 [K04513]
- 109869907: ras-related C3 botulinum toxin substrate 1 [K04392]
- 109900051: ras-related C3 botulinum toxin substrate 1 [K04392]
- 109877280: ras-related C3 botulinum toxin substrate 1 isoform X1 [K04392]
- 109879550: ras-related C3 botulinum toxin substrate 2-like [K07860]
- 109881073: ras-related C3 botulinum toxin substrate 2 isoform X1 [K07860]
- 109893569: ras-related C3 botulinum toxin substrate 2 [K07860]
- 116371029: ras-related C3 botulinum toxin substrate 3-like [K07861]
- 109876169: ras-related C3 botulinum toxin substrate 3-like [K07861]
- rac3b (109869908): ras-related C3 botulinum toxin substrate 3 isoform X1 [K07861]
- 109900052: ras-related C3 botulinum toxin substrate 3-like isoform X1 [K07861]
- 116353074: cell division control protein 42 homolog [K04393]
- 109906357: cell division control protein 42 homolog [K04393]
- 109869179: cell division control protein 42 homolog isoform X1 [K04393]
- cdc42 (109891075): cell division control protein 42 homolog isoform X1 [K04393]
- 109907550: cell division control protein 42 homolog isoform X1 [K04393]
- 109903633: cell division control protein 42 homolog [K04393]
- 109908139: cell division control protein 42 homolog isoform X1 [K04393]
- 109883348: cell division control protein 42 homolog isoform X1 [K04393]
- 109904826: serine/threonine-protein kinase PAK 1 [K04409; EC 2.7.11.1]
- pak1 (109909099): serine/threonine-protein kinase PAK 1 isoform X1 [K04409; EC 2.7.11.1]
- 109897923: serine/threonine-protein kinase PAK 2 isoform X1 [K04410; EC 2.7.11.1]
- 109884019: serine/threonine-protein kinase PAK 2-like isoform X1 [K04410; EC 2.7.11.1]
- 109884501: serine/threonine-protein kinase PAK 2-like [K04410; EC 2.7.11.1]
- 109902588: serine/threonine-protein kinase PAK 2 isoform X1 [K04410; EC 2.7.11.1]
- 109873276: serine/threonine-protein kinase PAK 3-like [K05733; EC 2.7.11.1]
- 109873993: serine/threonine-protein kinase PAK 3 isoform X2 [K05733; EC 2.7.11.1]
- 109909010: serine/threonine-protein kinase PAK 4-like [K05734; EC 2.7.11.1]
- 109905563: serine/threonine-protein kinase PAK 4 [K05734; EC 2.7.11.1]
- 109900967: serine/threonine-protein kinase PAK 5 isoform X1 [K05736; EC 2.7.11.1]
- 109866423: serine/threonine-protein kinase PAK 5-like isoform X1 [K05736; EC 2.7.11.1]
- 109900524: serine/threonine-protein kinase PAK 6 [K05735; EC 2.7.11.1]
- 109893955: serine/threonine-protein kinase PAK 6-like [K05735; EC 2.7.11.1]
- 109904527: serine/threonine-protein kinase PAK 6 [K05735; EC 2.7.11.1]
- arhgef7a (109871041): rho guanine nucleotide exchange factor 7-like isoform X1 [K13710]
- arhgef7b (109882398): rho guanine nucleotide exchange factor 7-like isoform X1 [K13710]
- 109882091: rho guanine nucleotide exchange factor 7-like isoform X1 [K13710]
- 109905055: rho guanine nucleotide exchange factor 7-like [K13710]
- 109909367: ARF GTPase-activating protein GIT1-like isoform X1 [K05737]
- 109904782: ARF GTPase-activating protein GIT1-like isoform X1 [K05737]
- 109875460: rho-associated protein kinase 1 isoform X1 [K04514; EC 2.7.11.39]
- rock1 (109871603): rho-associated protein kinase 1 isoform X1 [K04514; EC 2.7.11.39]
- 109866154: rho-associated protein kinase 2-like isoform X1 [K17388; EC 2.7.11.39]
- rock2a (109894400): rho-associated protein kinase 2-like isoform X1 [K17388; EC 2.7.11.39]
- 109901330: rho-associated protein kinase 2-like isoform X1 [K17388; EC 2.7.11.39]
- 109904161: rho-associated protein kinase 2-like isoform X1 [K17388; EC 2.7.11.39]
- mylk2 (109869410): myosin light chain kinase 2, skeletal/cardiac muscle isoform X1 [K00907; EC 2.7.11.18]
- 109898432: myosin light chain kinase, smooth muscle isoform X1 [K00907; EC 2.7.11.18]
- 109870693: myosin light chain kinase, smooth muscle isoform X1 [K00907; EC 2.7.11.18]
- 109871935: myosin light chain kinase 2, skeletal/cardiac muscle [K00907; EC 2.7.11.18]
- 109893329: myosin light chain kinase, smooth muscle-like [K00907; EC 2.7.11.18]
- 109898091: myosin light chain kinase 3-like isoform X1 [K00907; EC 2.7.11.18]
- 109865875: myosin light chain kinase, smooth muscle isoform X1 [K00907; EC 2.7.11.18]
- mylk4b (109881317): myosin light chain kinase family member 4-like isoform X2 [K00907; EC 2.7.11.18]
- 109874826: myosin light chain kinase 2, skeletal/cardiac muscle isoform X1 [K00907; EC 2.7.11.18]
- 109895488: myosin light chain kinase 3 isoform X1 [K00907; EC 2.7.11.18]
- 109886180: myosin light chain kinase 3-like isoform X1 [K00907; EC 2.7.11.18]
- 109865537: myosin light chain kinase, smooth muscle [K00907; EC 2.7.11.18]
- 109897095: serine/threonine-protein phosphatase PP1-beta catalytic subunit isoform X2 [K06269; EC 3.1.3.16]
- 109878257: serine/threonine-protein phosphatase PP1-gamma catalytic subunit [K06269; EC 3.1.3.16]
- 116374489: serine/threonine-protein phosphatase alpha-2 isoform-like [K06269; EC 3.1.3.16]
- 109906577: serine/threonine-protein phosphatase PP1-beta catalytic subunit-like [K06269; EC 3.1.3.16]
- 109900911: serine/threonine-protein phosphatase PP1-beta catalytic subunit-like [K06269; EC 3.1.3.16]
- ppp1cab (109865607): serine/threonine-protein phosphatase alpha-2 isoform [K06269; EC 3.1.3.16]
- 109878667: serine/threonine-protein phosphatase alpha-2 isoform-like [K06269; EC 3.1.3.16]
- 109866344: serine/threonine-protein phosphatase PP1-beta catalytic subunit [K06269; EC 3.1.3.16]
- 109895786: serine/threonine-protein phosphatase PP1-gamma catalytic subunit-like [K06269; EC 3.1.3.16]
- 109896632: protein phosphatase 1 regulatory subunit 12A-like isoform X1 [K06270]
- 109910297: protein phosphatase 1 regulatory subunit 12A-like isoform X1 [K06270]
- 109881399: protein phosphatase 1 regulatory subunit 12A-like isoform X1 [K06270]
- zmp:0000001167 (109882082): protein phosphatase 1 regulatory subunit 12A-like isoform X1 [K06270]
- 109908122: protein phosphatase 1 regulatory subunit 12B isoform X1 [K12329]
- 109889359: protein phosphatase 1 regulatory subunit 12C-like isoform X1 [K17457]
- 109865734: protein phosphatase 1 regulatory subunit 12C isoform X1 [K17457]
- 109901933: myosin regulatory light chain 2, ventricular/cardiac muscle isoform [K10351]
- 109868185: LOW QUALITY PROTEIN: myosin light chain 5-like [K12753]
- 109872399: myosin regulatory light chain 2, atrial isoform-like [K12754]
- myl7 (109896131): myosin regulatory light chain 2, atrial isoform [K12754]
- 109891383: myosin regulatory light polypeptide 9-like [K12755]
- 109891943: myosin regulatory light polypeptide 9 [K12755]
- 109892788: myosin regulatory light chain 2, ventricular/cardiac muscle isoform-like [K12756]
- 109873304: myosin regulatory light chain 2, ventricular/cardiac muscle isoform [K12756]
- 109908789: myosin regulatory light polypeptide 9-like [K12757]
- myl12.1 (109899479): myosin regulatory light polypeptide 9 [K12757]
- 109878686: myosin regulatory light chain 2, skeletal muscle isoform type 2 [K12758]
- mylpfb (109865604): myosin regulatory light chain 2, skeletal muscle isoform-like [K12758]
- 116375923: myosin regulatory light chain 2, skeletal muscle isoform type 2-like [K12758]
- 109894917: myosin regulatory light chain 2, skeletal muscle isoform-like [K12758]
- 109888419: myosin-9-like isoform X1 [K10352]
- 116352994: LOW QUALITY PROTEIN: myosin-11-like [K10352]
- 109891959: myosin-10 isoform X1 [K10352]
- 109887921: myosin-9-like isoform X1 [K10352]
- 109865030: myosin-10-like isoform X1 [K10352]
- 109886934: myosin-11-like isoform X1 [K10352]
- 109885559: myosin-11-like isoform X1 [K10352]
- 109898615: myosin-10-like isoform X1 [K10352]
- 109893502: myosin-9 isoform X1 [K10352]
- 109865816: myosin-9 isoform X1 [K10352]
- 109865302: myosin-10 isoform X1 [K10352]
- myh11a (109885251): myosin-11-like isoform X1 [K10352]
- diaph1 (109878408): LOW QUALITY PROTEIN: protein diaphanous homolog 1 [K05740]
- 109904740: protein diaphanous homolog 2 isoform X1 [K05741]
- diaph2 (109910174): protein diaphanous homolog 2 isoform X1 [K05741]
- 109909783: sodium/hydrogen exchanger 1 [K05742]
- 109877270: sodium/hydrogen exchanger 1-like [K05742]
- slc9a1b (109903432): Na(+)/H(+) exchanger beta isoform X1 [K05742]
- pip5k1ba (109867954): phosphatidylinositol 4-phosphate 5-kinase type-1 beta isoform X1 [K00889; EC 2.7.1.68]
- 109889209: phosphatidylinositol 4-phosphate 5-kinase type-1 gamma-like isoform X3 [K00889; EC 2.7.1.68]
- 109872091: phosphatidylinositol 4-phosphate 5-kinase type-1 gamma isoform X1 [K00889; EC 2.7.1.68]
- 109880882: phosphatidylinositol 4-phosphate 5-kinase type-1 alpha-like isoform X1 [K00889; EC 2.7.1.68]
- 109874389: phosphatidylinositol 4-phosphate 5-kinase type-1 beta-like [K00889; EC 2.7.1.68]
- 109874745: phosphatidylinositol 4-phosphate 5-kinase type-1 gamma-like isoform X1 [K00889; EC 2.7.1.68]
- pip5k1ca (109902459): phosphatidylinositol 4-phosphate 5-kinase type-1 gamma-like isoform X1 [K00889; EC 2.7.1.68]
- 109881147: phosphatidylinositol 4-phosphate 5-kinase type-1 beta-like [K00889; EC 2.7.1.68]
- 109907711: phosphatidylinositol 4-phosphate 5-kinase type-1 alpha isoform X3 [K00889; EC 2.7.1.68]
- 109900457: phosphatidylinositol 4-phosphate 5-kinase type-1 alpha-like [K00889; EC 2.7.1.68]
- 109896018: phosphatidylinositol 4-phosphate 5-kinase type-1 beta-like [K00889; EC 2.7.1.68]
- 109889241: 1-phosphatidylinositol-5-phosphate 4-kinase [K00920; EC 2.7.1.149]
- 109909915: 1-phosphatidylinositol-5-phosphate 4-kinase [K00920; EC 2.7.1.149]
- pip4k2ca (109869240): 1-phosphatidylinositol-5-phosphate 4-kinase [K00920; EC 2.7.1.149]
- pip4k2a (109899218): phosphatidylinositol 5-phosphate 4-kinase type-2 alpha isoform X1 [K00920; EC 2.7.1.149]
- 109865741: 1-phosphatidylinositol-5-phosphate 4-kinase [K00920; EC 2.7.1.149]
- 109894676: 1-phosphatidylinositol-5-phosphate 4-kinase [K00920; EC 2.7.1.149]
- 109908291: 1-phosphatidylinositol-5-phosphate 4-kinase [K00920; EC 2.7.1.149]
- 109870644: 1-phosphatidylinositol 3-phosphate 5-kinase isoform X1 [K00921; EC 2.7.1.150]
- 109867930: 1-phosphatidylinositol 3-phosphate 5-kinase isoform X1 [K00921; EC 2.7.1.150]
- 109875615: LIM domain kinase 1-like isoform X1 [K05743; EC 2.7.11.1]
- 109905667: LIM domain kinase 1 isoform X1 [K05743; EC 2.7.11.1]
- limk2 (109894911): LIM domain kinase 2 [K05744; EC 2.7.11.1]
- 109880552: LIM domain kinase 2-like [K05744; EC 2.7.11.1]
- 109870215: brain-specific angiogenesis inhibitor 1-associated protein 2 isoform X1 [K05627]
- 116372112: brain-specific angiogenesis inhibitor 1-associated protein 2-like isoform X1 [K05627]
- 109883192: brain-specific angiogenesis inhibitor 1-associated protein 2-like isoform X1 [K05627]
- 109899921: brain-specific angiogenesis inhibitor 1-associated protein 2 isoform X2 [K05627]
- 109884605: brain-specific angiogenesis inhibitor 1-associated protein 2-like isoform X1 [K05627]
- 109884480: brain-specific angiogenesis inhibitor 1-associated protein 2-like [K05627]
- 109900790: LOW QUALITY PROTEIN: protein enabled homolog [K05746]
- 109866177: LOW QUALITY PROTEIN: protein enabled homolog [K05746]
- 109896749: neural Wiskott-Aldrich syndrome protein-like isoform X1 [K23612]
- 109897775: neural Wiskott-Aldrich syndrome protein-like isoform X1 [K23612]
- 109864319: neural Wiskott-Aldrich syndrome protein-like isoform X1 [K23612]
- 109866797: neural Wiskott-Aldrich syndrome protein isoform X1 [K23612]
- si:dkey-197j19.6 (109890235): neural Wiskott-Aldrich syndrome protein [K23612]
- 109880445: LOW QUALITY PROTEIN: wiskott-Aldrich syndrome protein family member 2-like [K05748]
- wasf2 (109907336): wiskott-Aldrich syndrome protein family member 2-like [K05748]
- cyfip1 (109886001): cytoplasmic FMR1-interacting protein 1 isoform X1 [K05749]
- 109908628: cytoplasmic FMR1-interacting protein 2-like [K05749]
- 109864937: cytoplasmic FMR1-interacting protein 2 [K05749]
- 109903067: LOW QUALITY PROTEIN: cytoplasmic FMR1-interacting protein 1 homolog [K05749]
- 109868426: nck-associated protein 1 isoform X1 [K05750]
- nckap1l (109881875): nck-associated protein 1-like isoform X1 [K05750]
- 109890731: nck-associated protein 1 isoform X3 [K05750]
- 109871039: nck-associated protein 1 isoform X1 [K05750]
- 109878206: abl interactor 2-like isoform X1 [K05751]
- 109906707: abl interactor 2-like isoform X1 [K05751]
- 109886164: abl interactor 2-like isoform X1 [K05751]
- 109895473: probable protein BRICK1 [K05752]
- 109898970: probable protein BRICK1-A [K05752]
- 109891174: probable protein BRICK1 [K05752]
- wasf1 (109866221): wiskott-Aldrich syndrome protein family member 1 isoform X1 [K05753]
- 109900401: wiskott-Aldrich syndrome protein family member 1-like isoform X1 [K05753]
- 109876045: actin-related protein 2-A-like isoform X1 [K17260]
- 109896936: actin-related protein 2-like [K17260]
- 109906408: actin-related protein 2-like [K17260]
- 109889745: actin-related protein 2-A-like [K17260]
- 109876046: actin-related protein 2-A-like isoform X1 [K17260]
- 109865676: actin-related protein 2-A [K17260]
- 109890614: actin-related protein 3 [K18584]
- actr3b (109899296): actin-related protein 3B [K18584]
- 109870865: actin-related protein 3 [K18584]
- 109878208: actin-related protein 3-like [K18584]
- 109865553: actin-related protein 3-like [K18584]
- 116371034: actin-related protein 2/3 complex subunit 1A-A-like isoform X1 [K05757]
- 116372103: actin-related protein 2/3 complex subunit 1B-like isoform X1 [K05757]
- 116372104: actin-related protein 2/3 complex subunit 1A-like [K05757]
- 109878233: actin-related protein 2/3 complex subunit 1A [K05757]
- 116358959: actin-related protein 2/3 complex subunit 1B-like isoform X1 [K05757]
- 109876167: actin-related protein 2/3 complex subunit 1A-A-like isoform X1 [K05757]
- 109881335: actin-related protein 2/3 complex subunit 2-B [K05758]
- 109884191: actin-related protein 2/3 complex subunit 2-B [K05758]
- 109867931: actin-related protein 2/3 complex subunit 3-B-like [K05756]
- 109874309: actin-related protein 2/3 complex subunit 3-B [K05756]
- 109897261: actin-related protein 2/3 complex subunit 4-like [K05755]
- 109890991: actin-related protein 2/3 complex subunit 4 [K05755]
- 109891163: actin-related protein 2/3 complex subunit 4 [K05755]
- arpc4 (109895581): actin-related protein 2/3 complex subunit 4 isoform X2 [K05755]
- arpc5l (109868528): actin-related protein 2/3 complex subunit 5-like protein [K05754]
- 109875416: actin-related protein 2/3 complex subunit 5-like [K05754]
- 109872078: actin-related protein 2/3 complex subunit 5 [K05754]
- arpc5b (109902880): actin-related protein 2/3 complex subunit 5 [K05754]
- 109874089: actin-related protein 2/3 complex subunit 5-like protein [K05754]
- 109879560: actin, cytoplasmic 1 [K05692]
- 109886701: actin, cytoplasmic 1-like [K05692]
- 109886207: actin, cytoplasmic 1 isoform X1 [K05692]
- 109879558: actin, cytoplasmic 1 isoform X1 [K05692]
- 109875365: profilin-2-like isoform X1 [K05759]
- pfn3 (109910108): profilin-3 [K05759]
- 109872298: profilin-2-like isoform X1 [K05759]
- 116375325: profilin-1-like [K05759]
- pfn1 (109885656): profilin-1-like [K05759]
- 109902253: profilin-2-like isoform X1 [K05759]
- 109881284: profilin-2-like [K05759]
- pfn4 (109903241): profilin-4 [K05759]
- 109878363: paxillin isoform X3 [K05760]
- pxn (109891250): paxillin isoform X1 [K05760]
- 109895795: flocculation protein FLO11-like isoform X2 [K05760]
- 109883067: ezrin [K08007]
- ezrb (109900574): ezrin isoform X1 [K08007]
- 109866731: ezrin isoform X2 [K08007]
- 109890579: radixin-like [K05762]
- 109869461: radixin isoform X1 [K05762]
- 109871094: radixin-like isoform X1 [K05762]
- 109879436: radixin-like isoform X1 [K05762]
- 109876090: moesin-like [K05763]
- 109892593: moesin isoform X1 [K05763]
- msna (109872463): moesin-like isoform X2 [K05763]
- 109883121: moesin-like [K05763]
- 109873183: thymosin beta-11-like [K05764]
- 116374415: thymosin beta-11-like [K05764]
- 109878950: thymosin beta-like [K05764]
- tmsb2 (116354937): thymosin beta-like [K05764]
- 109905166: cofilin-2 [K05765]
- 109879246: cofilin-2-like [K05765]
- 109864754: cofilin-2-like [K05765]
- 109872866: cofilin-2-like [K05765]
- 109873753: cofilin-2 [K05765]
- 109894331: cofilin-2 [K05765]
- 109881110: cofilin-2-like [K05765]
- cfl2 (109904243): cofilin-2 [K05765]
- 109908966: uncharacterized protein LOC109908966 isoform X1 [K05766; EC 3.1.3.16, 3.1.3.48]
- 109868089: protein phosphatase Slingshot homolog 1 isoform X1 [K05766; EC 3.1.3.16, 3.1.3.48]
- si:ch211-203d1.3 (109905953): protein phosphatase Slingshot homolog 3 isoform X2 [K05766; EC 3.1.3.16, 3.1.3.48]
- 109905517: protein phosphatase Slingshot homolog 2-like isoform X1 [K05766; EC 3.1.3.16, 3.1.3.48]
- 109891742: protein phosphatase Slingshot homolog 1 isoform X2 [K05766; EC 3.1.3.16, 3.1.3.48]
- 109864933: protein phosphatase Slingshot homolog 3 isoform X1 [K05766; EC 3.1.3.16, 3.1.3.48]
- 109880628: protein phosphatase Slingshot homolog 1 isoform X1 [K05766; EC 3.1.3.16, 3.1.3.48]
- ssh2b (109873772): uncharacterized protein LOC109873772 isoform X1 [K05766; EC 3.1.3.16, 3.1.3.48]
- ssh1a (109895968): protein phosphatase Slingshot homolog 1 isoform X1 [K05766; EC 3.1.3.16, 3.1.3.48]
- 109870380: vinculin isoform X1 [K05700]
- 109876120: vinculin isoform X3 [K05700]
- 109899936: vinculin isoform X2 [K05700]
- iqgap1 (109881629): ras GTPase-activating-like protein IQGAP1 [K16848]
- 109895205: ras GTPase-activating-like protein IQGAP1 [K16848]
- iqgap3 (109901943): ras GTPase-activating-like protein IQGAP3 [K05767]
- iqgap2 (109881184): ras GTPase-activating-like protein IQGAP1 isoform X1 [K05767]
- 109896019: ras GTPase-activating-like protein IQGAP1 isoform X1 [K05767]
- 109868411: gelsolin [K05768]
- 109910323: gelsolin-like isoform X1 [K05768]
- 109898066: gelsolin [K05768]
- 109903471: adseverin-like [K05768]
- 109871888: gelsolin-like [K05768]
- 109896700: gelsolin [K05768]
- 109907360: adseverin [K05768]
- 109873950: gelsolin isoform X1 [K05768]
- scinla (109902749): gelsolin [K05768]
- scinlb (109874883): gelsolin [K05768]
- actn4 (109909378): alpha-actinin-4 isoform X4 [K05699]
- 109885513: LOW QUALITY PROTEIN: alpha-actinin-1-like [K05699]
- 109905555: alpha-actinin-4-like isoform X1 [K05699]
- 109885917: alpha-actinin-1 isoform X1 [K05699]
- 109889096: adenomatous polyposis coli protein 2 [K02085]
- 109868722: adenomatous polyposis coli protein isoform X1 [K02085]
- 109892385: adenomatous polyposis coli protein isoform X1 [K02085]
- 109902352: adenomatous polyposis coli protein 2 [K02085]
- spata13 (109909871): uncharacterized protein LOC109909871 isoform X2 [K05769]
- 109909958: rho guanine nucleotide exchange factor 4 isoform X1 [K05769]
- 109899245: uncharacterized protein LOC109899245 isoform X1 [K05769]
- 109900112: uncharacterized protein LOC109900112 isoform X1 [K05769]
- 109909542: uncharacterized protein LOC109909542 [K05769]

Compounds on the reference map, across all species
1-Acyl-sn-glycerol 3-phosphate; Acetylcholine; 1-Phosphatidyl-D-myo-inositol 4,5-bisphosphate; Phosphatidylinositol-3,4,5-trisphosphate; 1-Phosphatidyl-1D-myo-inositol 3,4-bisphosphate

This pathway is Regulation of actin cytoskeleton - Oncorhynchus kisutch (coho salmon).
KEGG pathway oki04810

Related pathways
- MAPK signaling pathway; Focal adhesion; Adherens junction
